(R)-mevalonate biosynthesis in Suhomyces tanzawaensis NRRL Y-17324

Class: Metabolic intermediate biosynthesis. Proteins placed by automatic annotation (unreviewed entries).

Sub-pathway: (R)-mevalonate from acetyl-CoA
Step 3 of 3: hydroxymethylglutaryl-CoA reductase (NADPH) (EC 1.1.1.34). Genes: CANTADRAFT_88690 (A0A1E4SMN4)
  (R)-mevalonate + 2 NADP(+) + CoA = (3S)-3-hydroxy-3-methylglutaryl-CoA + 2 NADPH + 2 H(+) [RHEA:15989]
